Regulon: KN539718.1_FG003 targets
Species: Oryza longistaminata
Database: PlantRegMap
Method: promoter motif matches that lie in conserved elements or pass the FunTFBS conservation filter

Targets with a functional binding site (FunTFBS) (17):
KN539127.1_FG004 KN539586.1_FG002 KN538715.1_FG060 KN539628.1_FG001 KN541569.1_FG004 KN543046.1_FG001 KN538897.1_FG011 KN538699.1_FG046 KN539347.1_FG007 KN538873.1_FG013 KN539835.1_FG002 KN539956.1_FG008 KN540546.1_FG004 KN539857.1_FG002 KN538908.1_FG008 KN542710.1_FG001 KN542067.1_FG001

Targets with a motif in a conserved element (106):
KN538684.1_FG150 KN538684.1_FG187 KN538688.1_FG180 KN538691.1_FG021 KN538702.1_FG114 KN538715.1_FG007 KN538718.1_FG003 KN538718.1_FG112 KN538731.1_FG010 KN538731.1_FG060 KN538733.1_FG049 KN538737.1_FG039 KN538743.1_FG011 KN538747.1_FG002 KN538764.1_FG001 KN538764.1_FG042 KN538768.1_FG007 KN538774.1_FG007 KN538777.1_FG014 KN538793.1_FG009 KN538795.1_FG007 KN538803.1_FG011 KN538807.1_FG011 KN538838.1_FG013 KN538852.1_FG040
KN538856.1_FG010 KN538870.1_FG019 KN538873.1_FG004 KN538887.1_FG002 KN538893.1_FG009 KN538907.1_FG010 KN538910.1_FG007 KN538915.1_FG002 KN538943.1_FG007 KN538946.1_FG007 KN538954.1_FG013 KN538966.1_FG006 KN538974.1_FG008 KN538974.1_FG028 KN538988.1_FG015 KN539034.1_FG002 KN539052.1_FG010 KN539061.1_FG009 KN539062.1_FG009 KN539073.1_FG005 KN539073.1_FG013 KN539074.1_FG002 KN539076.1_FG015 KN539103.1_FG007 KN539121.1_FG016
KN539130.1_FG003 KN539145.1_FG001 KN539150.1_FG002 KN539152.1_FG003 KN539190.1_FG002 KN539198.1_FG001 KN539204.1_FG006 KN539235.1_FG007 KN539267.1_FG011 KN539267.1_FG017 KN539480.1_FG004 KN539483.1_FG008 KN539485.1_FG006 KN539486.1_FG008 KN539548.1_FG011 KN539560.1_FG010 KN539592.1_FG006 KN539629.1_FG003 KN539660.1_FG007 KN539688.1_FG004 KN539719.1_FG004 KN539737.1_FG011 KN539760.1_FG005 KN539846.1_FG001 KN539884.1_FG004
KN539891.1_FG002 KN539907.1_FG007 KN539949.1_FG005 KN539972.1_FG004 KN539975.1_FG006 KN539989.1_FG004 KN540011.1_FG001 KN540028.1_FG005 KN540035.1_FG008 KN540043.1_FG005 KN540056.1_FG002 KN540203.1_FG006 KN540286.1_FG001 KN540587.1_FG007 KN540589.1_FG004 KN540595.1_FG004 KN540618.1_FG003 KN540687.1_FG001 KN540711.1_FG004 KN540714.1_FG006 KN540742.1_FG001 KN540956.1_FG002 KN540989.1_FG001 KN541474.1_FG002 KN541560.1_FG001
KN541619.1_FG001 KN541682.1_FG002 KN541690.1_FG002 KN542155.1_FG001 KN543125.1_FG002 KN543143.1_FG001
